Organism: Metarhizium robertsii ARSEF 23. Proteins placed by automatic annotation (unreviewed entries).

Member: pyruvate, water dikinase (EC 2.7.9.2). Genes: MAA_09322 (E9FAJ6)
  pyruvate + ATP + H2O = phosphoenolpyruvate + AMP + phosphate + 2 H(+) [RHEA:11364]
Member: triose-phosphate isomerase (EC 5.3.1.1). Genes: MAA_06051 (E9F1A2), MAA_10824 (A0A0B2XJD8)
  D-glyceraldehyde 3-phosphate = dihydroxyacetone phosphate [RHEA:18585]
Member: phosphoenolpyruvate carboxykinase (ATP) (EC 4.1.1.49). Genes: MAA_02289 (E9EPM6)
  oxaloacetate + ATP = phosphoenolpyruvate + ADP + CO2 [RHEA:18617]
Member: pyruvate carboxylase (EC 6.4.1.1). Genes: MAA_04366 (E9EWG7)
  hydrogencarbonate + pyruvate + ATP = oxaloacetate + ADP + phosphate + H(+) [RHEA:20844]

Pathway: gluconeogenesis (carbohydrate biosynthesis) in Metarhizium robertsii ARSEF 23.
